Hopanoid biosynthesis in Ancylomarina salipaludis

Class: Secondary metabolite biosynthesis. Proteins placed by automatic annotation (unreviewed entries).

Other members. Genes: EO244_13950 (A0A4Q1JK38)
